MapMan bin: Phytohormone action > auxin > perception and signal transduction
Species: Aquilegia oxysepala
Database: MapMan bin assignment (PLAZA 5.0)
Identifier: 11.2.2
Parent bin: Phytohormone action > auxin
Child terms with annotated genes: Phytohormone action > auxin > perception and signal transduction > substrate adaptor of SCF ubiquitin ligase (TIR1/AFB) (8); Phytohormone action > auxin > perception and signal transduction > transcriptional repressor (IAA/AUX) (13); Phytohormone action > auxin > perception and signal transduction > transcriptional co-repressor (TPL/TPR) (4); Phytohormone action > auxin > perception and signal transduction > signal mediator (ARF7/ARF19) (1)

Phytohormone action > auxin > perception and signal transduction > substrate adaptor of SCF ubiquitin ligase (TIR1/AFB) (8):
Aqoxy179s003, Aqoxy1G03891, Aqoxy5G01340, Aqoxy5G00613, Aqoxy6G01473, Aqoxy4G02618, Aqoxy5G03207, Aqoxy2G03094

Phytohormone action > auxin > perception and signal transduction > transcriptional repressor (IAA/AUX) (13):
Aqoxy2G02441, Aqoxy2G03532, Aqoxy2G03534, Aqoxy2G03752, Aqoxy3G00196, Aqoxy5G00347, Aqoxy5G00348, Aqoxy6G00624, Aqoxy7G01404, Aqoxy7G01530, Aqoxy7G01876, Aqoxy7G01877, Aqoxy7G02294

Phytohormone action > auxin > perception and signal transduction > transcriptional co-repressor (TPL/TPR) (4):
Aqoxy7G03658 Aqoxy5G00805 Aqoxy3G02078 Aqoxy7G03596

Phytohormone action > auxin > perception and signal transduction > signal mediator (ARF7/ARF19) (1):
Aqoxy7G02673
